A KEGG organism pathway
Organism: Thiocystis violascens (Prokaryotes > Bacteria > other Gammaproteobacteria > Thiocystis)
The steps and any description are KEGG's general ones. This genome's genes are matched to them by orthology.

Reaction sequence 1 (genes listed for only part of it):
(1) CO2 + D-Ribulose 1,5-bisphosphate => 3-Phospho-D-glycerate. D-Ribulose 1,5-bisphosphate + CO2 + H2O <=> 2 3-Phospho-D-glycerate (R00024, EC 4.1.1.39). Catalysed by ribulose-bisphosphate carboxylase large chain: Thivi_1570, Thivi_1992, Thivi_4238; ribulose-bisphosphate carboxylase small chain: Thivi_1571.
(2) 3-Phospho-D-glycerate => 3-Phospho-D-glyceroyl phosphate. ATP + 3-Phospho-D-glycerate <=> ADP + 3-Phospho-D-glyceroyl phosphate (R01512, EC 2.7.2.3). Catalysed by phosphoglycerate kinase: Thivi_2344.
(3) 3-Phospho-D-glyceroyl phosphate => D-Glyceraldehyde 3-phosphate. D-Glyceraldehyde 3-phosphate + Orthophosphate + NAD+ <=> 3-Phospho-D-glyceroyl phosphate + NADH + H+ (R01061, EC 1.2.1.12). Catalysed by glyceraldehyde 3-phosphate dehydrogenase (phosphorylating): Thivi_2347.
(4) D-Glyceraldehyde 3-phosphate <=> Glycerone phosphate (R01015, EC 5.3.1.1). Catalysed by triosephosphate isomerase (TIM): Thivi_3909.
(5) D-Glyceraldehyde 3-phosphate + Glycerone phosphate => D-Fructose 1,6-bisphosphate. D-Fructose 1,6-bisphosphate <=> Glycerone phosphate + D-Glyceraldehyde 3-phosphate (R01068, EC 4.1.2.13). Catalysed by fructose-bisphosphate aldolase, class II: Thivi_2341.
(6) D-Fructose 1,6-bisphosphate => D-Fructose 6-phosphate. D-Fructose 1,6-bisphosphate + H2O <=> D-Fructose 6-phosphate + Orthophosphate (R00762, EC 3.1.3.11). Catalysed by fructose-1,6-bisphosphatase I: Thivi_4144.
(7) D-Fructose 6-phosphate + D-Glyceraldehyde 3-phosphate <=> D-Erythrose 4-phosphate + D-Xylulose 5-phosphate (R01067, EC 2.2.1.1). Catalysed by transketolase: Thivi_2348, Thivi_3122, Thivi_3123.
(8) D-Erythrose 4-phosphate + Glycerone phosphate => Sedoheptulose 1,7-bisphosphate. Sedoheptulose 1,7-bisphosphate <=> Glycerone phosphate + D-Erythrose 4-phosphate (R01829, EC 4.1.2.13). Catalysed by fructose-bisphosphate aldolase, class II: Thivi_2341.
(9) From the product of step 7: D-Erythrose 4-phosphate + D-Fructose 6-phosphate => Sedoheptulose 7-phosphate + D-Glyceraldehyde 3-phosphate. Sedoheptulose 7-phosphate + D-Glyceraldehyde 3-phosphate <=> D-Erythrose 4-phosphate + D-Fructose 6-phosphate (R08575, EC 2.2.1.2). Catalysed by transaldolase: Thivi_2932.
(10) From the product of step 8: Sedoheptulose 1,7-bisphosphate => Sedoheptulose 7-phosphate. Reaction R01845. No gene is listed for this step.
(11) Sedoheptulose 7-phosphate + D-Glyceraldehyde 3-phosphate <=> D-Ribose 5-phosphate + D-Xylulose 5-phosphate (R01641, EC 2.2.1.1). Catalysed by transketolase: Thivi_2348, Thivi_3122, Thivi_3123.
(12) D-Ribose 5-phosphate <=> D-Ribulose 5-phosphate (R01056, EC 5.3.1.6). Catalysed by ribose 5-phosphate isomerase A: Thivi_4240.
(13) From the product of step 11: D-Xylulose 5-phosphate => D-Ribulose 5-phosphate. D-Ribulose 5-phosphate <=> D-Xylulose 5-phosphate (R01529, EC 5.1.3.1). Catalysed by ribulose-phosphate 3-epimerase: Thivi_3477.
(14) D-Ribulose 5-phosphate => D-Ribulose 1,5-bisphosphate. ATP + D-Ribulose 5-phosphate <=> ADP + D-Ribulose 1,5-bisphosphate (R01523, EC 2.7.1.19). Catalysed by phosphoribulokinase: Thivi_1925.

Reaction sequence 2:
(1) (S)-Malate <=> Pyruvate + CO2. (S)-Malate + NADP+ <=> Pyruvate + CO2 + NADPH + H+ (R00216, EC 1.1.1.40). Catalysed by malate dehydrogenase (oxaloacetate-decarboxylating)(NADP+): Thivi_2510, Thivi_2539.
(2) Pyruvate => Phosphoenolpyruvate. ATP + Pyruvate + Orthophosphate <=> AMP + Phosphoenolpyruvate + Diphosphate (R00206, EC 2.7.9.1). Catalysed by pyruvate, orthophosphate dikinase: Thivi_3053.

Further reactions:
- Phosphoenolpyruvate => Oxaloacetate. Orthophosphate + Oxaloacetate <=> H2O + Phosphoenolpyruvate + CO2 (R00345, EC 4.1.1.31). Catalysed by phosphoenolpyruvate carboxylase: Thivi_2806.

This pathway is Carbon fixation in photosynthetic organisms - Thiocystis violascens.
KEGG pathway tvi00710
Class: Metabolism > Energy metabolism

Modules complete in this genome:
- Reductive pentose phosphate cycle (Calvin cycle) (M00165)
- CAM (Crassulacean acid metabolism), light (M00169)
